Clusters of the STRING functional association network
Organism: Planococcus rifietoensis

Glycoside metabolic process, and Disulphide isomerase: ALS73838.1 (Hypothetical protein); ALS74146.1 (Hypothetical protein); ALS76198.1 (Bacillithiol biosynthesis deacetylase BshB2); ALS76199.1 (Hypothetical protein); bshC (Bacillithiol biosynthesis cysteine-adding enzyme BshC)
Mixed, incl. YtkA-like, and Cytochrome c-type biogenesis protein CcsA: ALS75894.1 (Cytochrome C biogenesis protein); ALS75895.1 (Hypothetical protein); ALS75896.1 (Hypothetical protein); ALS75897.1 (Hypothetical protein); ALS75898.1 (Hypothetical protein); ALS75899.1 (Hypothetical protein)
Porphyrin biosynthesis, and Cytochrome c assembly protein: hemL (Glutamate-1-semialdehyde aminotransferase); ALS74314.1 (Delta-aminolevulinic acid dehydratase); ALS74315.1 (uroporphyrinogen-III synthase); hemC (Porphobilinogen deaminase); ALS74317.1 (Cytochrome C assembly protein); hemA (glutamyl-tRNA reductase); hemH (Ferrochelatase); hemE (Uroporphyrinogen decarboxylase); hemL-2 (Glutamate-1-semialdehyde aminotransferase); ALS75295.1 (Protoporphyrinogen oxidase); ALS75675.1 (Heme-degrading monooxygenase IsdG); ALS76208.1 (Heme-binding protein)
Protoporphyrinogen IX metabolic process: hemL (Glutamate-1-semialdehyde aminotransferase); ALS74314.1 (Delta-aminolevulinic acid dehydratase); ALS74315.1 (uroporphyrinogen-III synthase); hemC (Porphobilinogen deaminase); hemA (glutamyl-tRNA reductase)
Heme metabolic process: hemH (Ferrochelatase); hemE (Uroporphyrinogen decarboxylase); ALS75295.1 (Protoporphyrinogen oxidase); ALS75675.1 (Heme-degrading monooxygenase IsdG); ALS76208.1 (Heme-binding protein)
Mixed, incl. Thylakoid membrane, and ABC transporter Uup, C-terminal: ALS73904.1 (Cold-shock protein); ALS73905.1 (Phosphohydrolase); ALS73906.1 (Multidrug ABC transporter ATP-binding protein); ALS73907.1 (Virulence factor); ALS73908.1 (Hypothetical protein)
Mixed, incl. Diaminopimelate biosynthesis, and Sodium/calcium exchanger protein: ALS74582.1 (Signal transduction protein TRAP); ALS74583.1 (Cation transporter); ALS74584.1 (Peptidase M20); ALS76621.1 (N-acetyl-L,L-diaminopimelate aminotransferase); ALS76738.1 (Hypothetical protein); ALS76739.1 (Short-chain dehydrogenase); ALS76741.1 (MFS transporter); ALS76742.1 (LysR family transcriptional regulator); dapH (2,3,4,5-tetrahydropyridine-2,6-dicarboxylate N-acetyltransferase); ALS76744.1 (N-acetyldiaminopimelate deacetylase)
Diaminopimelate biosynthesis, and Aminotransferases, class-I, pyridoxal-phosphate-binding site: ALS76621.1 (N-acetyl-L,L-diaminopimelate aminotransferase); ALS76741.1 (MFS transporter); ALS76742.1 (LysR family transcriptional regulator); dapH (2,3,4,5-tetrahydropyridine-2,6-dicarboxylate N-acetyltransferase); ALS76744.1 (N-acetyldiaminopimelate deacetylase)
Flagellar assembly, and Bacterial-type flagellum organization: ALS74890.1 (Histidine kinase); ALS75350.1 (Hypothetical protein); ALS75351.1 (Hypothetical protein); ALS75352.1 (Hypothetical protein); ALS75353.1 (Hypothetical protein); ALS75354.1 (Hypothetical protein); ALS75355.1 (Hypothetical protein); ALS75356.1 (RNA polymerase subunit sigma); ALS75357.1 (Cobyrinic acid a,c-diamide synthase); ALS75358.1 (Flagellar biosynthesis protein FlhF); flhA (Flagellar biosynthesis protein FlhA); flhB (Flagellar biosynthetic protein FlhB); ALS75361.1 (Flagellar biosynthetic protein FliR); fliQ (Flagellar biosynthetic protein FliQ); fliP (Flagellar biosynthesis protein flip); ALS75364.1 (Hypothetical protein); ALS75365.1 (Hypothetical protein); ALS75366.1 (Flagellar motor switch protein FliM); ALS75367.1 (Hypothetical protein); flgG (Flagellar basal-body rod protein FlgG); ALS75369.1 (Flagellar biosynthesis protein FlgD); ALS75370.1 (Hypothetical protein); ALS75371.1 (Flagellar export protein FliJ); fliI (Flagellar protein export ATPase FliI); ALS75372.1 (Hypothetical protein); ALS75373.1 (Flagellar motor switch protein FliG); ALS75374.1 (Flagellar MS-ring protein); fliE (Flagellar hook-basal body protein FliE); ALS75376.1 (Flagellar basal-body rod protein FlgC); ALS75377.1 (Flagellar biosynthesis protein FlgB); ALS75378.1 (Flagellar biosynthesis protein FlgG); ALS75379.1 (Flagellar hook-basal body protein); ALS75380.1 (Flagellar biosynthesis protein FlgL); ALS75381.1 (Hypothetical protein); ALS75382.1 (Hypothetical protein); ALS75383.1 (Flagellar biosynthesis protein FlgM); ALS75384.1 (Hypothetical protein); ALS75385.1 (Flagellar basal body-associated protein FliL); ALS77035.1 (Flagellar motor protein MotB); ALS75386.1 (Flagellar motor protein MotA); ALS75387.1 (Flagellar protein FliS); ALS77036.1 (Flagellar cap protein); ALS75389.1 (Flagellar biosynthesis protein FlaG); ALS75391.1 (Flagellin); csrA (Carbon storage regulator); fliW (Flagellar assembly protein FliW)
Flagellar assembly: ALS75356.1 (RNA polymerase subunit sigma); ALS75357.1 (Cobyrinic acid a,c-diamide synthase); ALS75358.1 (Flagellar biosynthesis protein FlhF); flhA (Flagellar biosynthesis protein FlhA); flhB (Flagellar biosynthetic protein FlhB); ALS75361.1 (Flagellar biosynthetic protein FliR); fliQ (Flagellar biosynthetic protein FliQ); fliP (Flagellar biosynthesis protein flip); ALS75364.1 (Hypothetical protein); ALS75365.1 (Hypothetical protein); ALS75366.1 (Flagellar motor switch protein FliM); ALS75367.1 (Hypothetical protein); flgG (Flagellar basal-body rod protein FlgG); ALS75369.1 (Flagellar biosynthesis protein FlgD); ALS75370.1 (Hypothetical protein); ALS75371.1 (Flagellar export protein FliJ); fliI (Flagellar protein export ATPase FliI); ALS75372.1 (Hypothetical protein); ALS75373.1 (Flagellar motor switch protein FliG); ALS75374.1 (Flagellar MS-ring protein); fliE (Flagellar hook-basal body protein FliE); ALS75376.1 (Flagellar basal-body rod protein FlgC); ALS75377.1 (Flagellar biosynthesis protein FlgB); ALS75378.1 (Flagellar biosynthesis protein FlgG); ALS75379.1 (Flagellar hook-basal body protein); ALS75380.1 (Flagellar biosynthesis protein FlgL); ALS75381.1 (Hypothetical protein); ALS75383.1 (Flagellar biosynthesis protein FlgM); ALS75385.1 (Flagellar basal body-associated protein FliL); ALS77035.1 (Flagellar motor protein MotB); ALS75386.1 (Flagellar motor protein MotA); ALS75387.1 (Flagellar protein FliS); ALS77036.1 (Flagellar cap protein); ALS75389.1 (Flagellar biosynthesis protein FlaG); ALS75391.1 (Flagellin); csrA (Carbon storage regulator); fliW (Flagellar assembly protein FliW)
Flagellar assembly: ALS75356.1 (RNA polymerase subunit sigma); flhA (Flagellar biosynthesis protein FlhA); flhB (Flagellar biosynthetic protein FlhB); ALS75361.1 (Flagellar biosynthetic protein FliR); fliQ (Flagellar biosynthetic protein FliQ); fliP (Flagellar biosynthesis protein flip); ALS75364.1 (Hypothetical protein); ALS75365.1 (Hypothetical protein); ALS75366.1 (Flagellar motor switch protein FliM); flgG (Flagellar basal-body rod protein FlgG); ALS75369.1 (Flagellar biosynthesis protein FlgD); ALS75370.1 (Hypothetical protein); ALS75371.1 (Flagellar export protein FliJ); fliI (Flagellar protein export ATPase FliI); ALS75372.1 (Hypothetical protein); ALS75373.1 (Flagellar motor switch protein FliG); ALS75374.1 (Flagellar MS-ring protein); fliE (Flagellar hook-basal body protein FliE); ALS75376.1 (Flagellar basal-body rod protein FlgC); ALS75377.1 (Flagellar biosynthesis protein FlgB); ALS75378.1 (Flagellar biosynthesis protein FlgG); ALS75379.1 (Flagellar hook-basal body protein); ALS75380.1 (Flagellar biosynthesis protein FlgL); ALS75381.1 (Hypothetical protein); ALS75383.1 (Flagellar biosynthesis protein FlgM); ALS75385.1 (Flagellar basal body-associated protein FliL); ALS77035.1 (Flagellar motor protein MotB); ALS75386.1 (Flagellar motor protein MotA); ALS75387.1 (Flagellar protein FliS); ALS77036.1 (Flagellar cap protein); ALS75391.1 (Flagellin)
Flagellar assembly: flhA (Flagellar biosynthesis protein FlhA); flhB (Flagellar biosynthetic protein FlhB); ALS75361.1 (Flagellar biosynthetic protein FliR); fliQ (Flagellar biosynthetic protein FliQ); fliP (Flagellar biosynthesis protein flip); ALS75364.1 (Hypothetical protein); ALS75365.1 (Hypothetical protein); ALS75366.1 (Flagellar motor switch protein FliM); flgG (Flagellar basal-body rod protein FlgG); ALS75369.1 (Flagellar biosynthesis protein FlgD); ALS75370.1 (Hypothetical protein); ALS75371.1 (Flagellar export protein FliJ); fliI (Flagellar protein export ATPase FliI); ALS75372.1 (Hypothetical protein); ALS75373.1 (Flagellar motor switch protein FliG); ALS75374.1 (Flagellar MS-ring protein); fliE (Flagellar hook-basal body protein FliE); ALS75376.1 (Flagellar basal-body rod protein FlgC); ALS75377.1 (Flagellar biosynthesis protein FlgB); ALS75378.1 (Flagellar biosynthesis protein FlgG); ALS75379.1 (Flagellar hook-basal body protein); ALS75380.1 (Flagellar biosynthesis protein FlgL); ALS75381.1 (Hypothetical protein); ALS75387.1 (Flagellar protein FliS); ALS77036.1 (Flagellar cap protein); ALS75391.1 (Flagellin)
Flagellar assembly: flhA (Flagellar biosynthesis protein FlhA); flhB (Flagellar biosynthetic protein FlhB); ALS75361.1 (Flagellar biosynthetic protein FliR); fliQ (Flagellar biosynthetic protein FliQ); fliP (Flagellar biosynthesis protein flip); ALS75364.1 (Hypothetical protein); ALS75365.1 (Hypothetical protein); ALS75366.1 (Flagellar motor switch protein FliM); flgG (Flagellar basal-body rod protein FlgG); ALS75369.1 (Flagellar biosynthesis protein FlgD); ALS75370.1 (Hypothetical protein); ALS75371.1 (Flagellar export protein FliJ); fliI (Flagellar protein export ATPase FliI); ALS75372.1 (Hypothetical protein); ALS75373.1 (Flagellar motor switch protein FliG); ALS75374.1 (Flagellar MS-ring protein); fliE (Flagellar hook-basal body protein FliE); ALS75376.1 (Flagellar basal-body rod protein FlgC); ALS75377.1 (Flagellar biosynthesis protein FlgB)
Bacterial-type flagellum basal body, and Bacterial flagellum protein export: flhA (Flagellar biosynthesis protein FlhA); flhB (Flagellar biosynthetic protein FlhB); ALS75361.1 (Flagellar biosynthetic protein FliR); fliQ (Flagellar biosynthetic protein FliQ); fliP (Flagellar biosynthesis protein flip); ALS75365.1 (Hypothetical protein); ALS75366.1 (Flagellar motor switch protein FliM); flgG (Flagellar basal-body rod protein FlgG); ALS75369.1 (Flagellar biosynthesis protein FlgD); ALS75373.1 (Flagellar motor switch protein FliG); ALS75374.1 (Flagellar MS-ring protein); fliE (Flagellar hook-basal body protein FliE); ALS75376.1 (Flagellar basal-body rod protein FlgC); ALS75377.1 (Flagellar biosynthesis protein FlgB)
Bacterial-type flagellum basal body: ALS75366.1 (Flagellar motor switch protein FliM); ALS75369.1 (Flagellar biosynthesis protein FlgD); ALS75373.1 (Flagellar motor switch protein FliG); ALS75374.1 (Flagellar MS-ring protein); fliE (Flagellar hook-basal body protein FliE); ALS75376.1 (Flagellar basal-body rod protein FlgC); ALS75377.1 (Flagellar biosynthesis protein FlgB)
Bacterial flagellum protein export, and SpoA-like superfamily: flhB (Flagellar biosynthetic protein FlhB); ALS75361.1 (Flagellar biosynthetic protein FliR); fliQ (Flagellar biosynthetic protein FliQ); fliP (Flagellar biosynthesis protein flip); ALS75365.1 (Hypothetical protein)
Bacterial-type flagellum hook, and Flagellin: ALS75380.1 (Flagellar biosynthesis protein FlgL); ALS75381.1 (Hypothetical protein); ALS75387.1 (Flagellar protein FliS); ALS77036.1 (Flagellar cap protein); ALS75391.1 (Flagellin)
Mixed, incl. Dimethylallyl diphosphate metabolic process, and Papain-like cysteine peptidase superfamily: ALS75350.1 (Hypothetical protein); ALS75351.1 (Hypothetical protein); ALS75352.1 (Hypothetical protein); ALS75353.1 (Hypothetical protein); ALS75354.1 (Hypothetical protein); ALS75355.1 (Hypothetical protein)
Mixed, incl. Nucleotide cyclase, and Transcription regulator LuxR, C-terminal: ALS73942.1 (Diguanylate cyclase); ALS74308.1 (Hypothetical protein); ALS74612.1 (LuxR family transcriptional regulator); ALS74613.1 (Histidine kinase); ALS74761.1 (Diguanylate cyclase); ALS74871.1 (Hypothetical protein); ALS75043.1 (Diguanylate cyclase); ALS75156.1 (Two-component system response regulator); ALS75157.1 (Histidine kinase); ALS75158.1 (Fatty acid desaturase); ALS75394.1 (Guanylate cyclase); ALS75395.1 (Hypothetical protein); ALS75396.1 (Phosphohydrolase); ALS75399.1 (Diguanylate phosphodiesterase); ALS75631.1 (Diguanylate cyclase); ALS75674.1 (Hypothetical protein); ALS75780.1 (Histidine kinase); ALS75784.1 (Diguanylate cyclase); ALS77072.1 (Diguanylate cyclase); ALS77075.1 (Hypothetical protein); ALS75953.1 (Hypothetical protein); ALS76001.1 (Phosphohydrolase); ALS76069.1 (Biphenyl 2,3-dioxygenase); ALS76162.1 (Diguanylate cyclase); ALS76257.1 (Phytochrome cph2 (bacteriophytochrome cph2)); ALS76500.1 (Hypothetical protein); ALS76510.1 (Hypothetical protein); ALS76565.1 (Hypothetical protein); ALS76566.1 (Hypothetical protein); ALS76648.1 (Histidine kinase); ALS76649.1 (Two-component system response regulator)
Nucleotide cyclase, and HD-GYP domain: ALS73942.1 (Diguanylate cyclase); ALS74308.1 (Hypothetical protein); ALS74761.1 (Diguanylate cyclase); ALS75043.1 (Diguanylate cyclase); ALS75394.1 (Guanylate cyclase); ALS75395.1 (Hypothetical protein); ALS75396.1 (Phosphohydrolase); ALS75399.1 (Diguanylate phosphodiesterase); ALS75631.1 (Diguanylate cyclase); ALS75674.1 (Hypothetical protein); ALS75780.1 (Histidine kinase); ALS75784.1 (Diguanylate cyclase); ALS77072.1 (Diguanylate cyclase); ALS77075.1 (Hypothetical protein); ALS75953.1 (Hypothetical protein); ALS76001.1 (Phosphohydrolase); ALS76069.1 (Biphenyl 2,3-dioxygenase); ALS76162.1 (Diguanylate cyclase); ALS76257.1 (Phytochrome cph2 (bacteriophytochrome cph2)); ALS76500.1 (Hypothetical protein); ALS76510.1 (Hypothetical protein); ALS76565.1 (Hypothetical protein); ALS76566.1 (Hypothetical protein)
GGDEF domain, and Motif C-terminal to PAS motifs (likely to contribute to PAS structural domain): ALS73942.1 (Diguanylate cyclase); ALS74308.1 (Hypothetical protein); ALS75399.1 (Diguanylate phosphodiesterase); ALS75631.1 (Diguanylate cyclase); ALS75780.1 (Histidine kinase); ALS75784.1 (Diguanylate cyclase); ALS77072.1 (Diguanylate cyclase); ALS77075.1 (Hypothetical protein); ALS75953.1 (Hypothetical protein); ALS76001.1 (Phosphohydrolase); ALS76069.1 (Biphenyl 2,3-dioxygenase); ALS76162.1 (Diguanylate cyclase); ALS76257.1 (Phytochrome cph2 (bacteriophytochrome cph2)); ALS76500.1 (Hypothetical protein); ALS76510.1 (Hypothetical protein); ALS76565.1 (Hypothetical protein); ALS76566.1 (Hypothetical protein)
Motif C-terminal to PAS motifs (likely to contribute to PAS structural domain), and Diguanylate cyclase: ALS75399.1 (Diguanylate phosphodiesterase); ALS75780.1 (Histidine kinase); ALS75784.1 (Diguanylate cyclase); ALS77072.1 (Diguanylate cyclase); ALS77075.1 (Hypothetical protein); ALS75953.1 (Hypothetical protein); ALS76069.1 (Biphenyl 2,3-dioxygenase); ALS76162.1 (Diguanylate cyclase); ALS76500.1 (Hypothetical protein); ALS76510.1 (Hypothetical protein); ALS76565.1 (Hypothetical protein); ALS76566.1 (Hypothetical protein)
GGDEF domain, and Signal transduction histidine kinase, dimerisation/phosphoacceptor domain: ALS75780.1 (Histidine kinase); ALS75784.1 (Diguanylate cyclase); ALS76162.1 (Diguanylate cyclase); ALS76500.1 (Hypothetical protein); ALS76566.1 (Hypothetical protein)
Mixed, incl. Protein folding, and Protein catabolic process: ALS73740.1 (Hypothetical protein); gid (tRNA (uracil-5-)-methyltransferase); xerC (Recombinase XerC); hslV (ATP-dependent protease subunit HslV); hslU (Clp protease); codY (Transcriptional repressor CodY); ALS73973.1 (Hypothetical protein); dnaJ (Molecular chaperone DnaJ); dnaK (Molecular chaperone DnaK); grpE (Molecular chaperone GrpE); hrcA (Heat-inducible transcriptional repressor HrcA); engB (GTP-binding protein); lon (Peptidase); clpX (ATP-dependent Clp protease ATP-binding subunit ClpX); ALS74335.1 (Thioredoxin); ALS74368.1 (Protease modulator HflC); ALS74369.1 (Phage tail protein); ALS74377.1 (Exclusion suppressor FxsA); clpP (ATP-dependent Clp protease proteolytic subunit); ALS74549.1 (Thioredoxin reductase); groEL (Molecular chaperone GroEL); groS (Chaperonin); ALS75505.1 (Foldase); hslO (Molecular chaperone Hsp33); ftsH (Cell division protein FtsH)
Mixed, incl. Protein folding, and ATP-dependent peptidase activity: ALS73973.1 (Hypothetical protein); dnaJ (Molecular chaperone DnaJ); dnaK (Molecular chaperone DnaK); grpE (Molecular chaperone GrpE); hrcA (Heat-inducible transcriptional repressor HrcA); engB (GTP-binding protein); lon (Peptidase); clpX (ATP-dependent Clp protease ATP-binding subunit ClpX); ALS74335.1 (Thioredoxin); ALS74368.1 (Protease modulator HflC); ALS74369.1 (Phage tail protein); ALS74377.1 (Exclusion suppressor FxsA); clpP (ATP-dependent Clp protease proteolytic subunit); ALS74549.1 (Thioredoxin reductase); groEL (Molecular chaperone GroEL); groS (Chaperonin); ALS75505.1 (Foldase); hslO (Molecular chaperone Hsp33); ftsH (Cell division protein FtsH)
Transcription regulator LuxR, C-terminal, and Histidine kinase: ALS74612.1 (LuxR family transcriptional regulator); ALS74613.1 (Histidine kinase); ALS74871.1 (Hypothetical protein); ALS76648.1 (Histidine kinase); ALS76649.1 (Two-component system response regulator)
Mixed, incl. STAS domain, and General stress protein 17M-like domain: tpx (Lipid hydroperoxide peroxidase); ALS74408.1 (General stress protein); ALS74519.1 (Histidine kinase); ALS74771.1 (Anti-anti-sigma factor); ALS75059.1 (SprT family protein); ALS75060.1 (RNA-binding transcriptional accessory protein); ALS75061.1 (Phosphoserine phosphatase); ALS75062.1 (RNA polymerase sigma-B factor); rsbW (Anti-sigma B factor RsbW); ALS75064.1 (Anti-sigma B factor antagonist); ALS75065.1 (Phosphoserine phosphatase); ALS75066.1 (Serine/threonine protein kinase); ALS75067.1 (RsbT antagonist protein RsbS); ALS75068.1 (RsbR protein); ALS75069.1 (PemK family transcriptional regulator); ALS75070.1 (Transcriptional regulator); ALS75125.1 (Cysteine protease); ALS75213.1 (Magnesium transporter CorA); ALS75234.1 (Hypothetical protein); ALS75266.1 (General stress protein); ALS75321.1 (Histidine kinase); ALS75397.1 (Anti-anti-sigma factor); ALS75779.1 (Histidine kinase); ALS75963.1 (Hypothetical protein); ALS75964.1 (Hypothetical protein); ALS75965.1 (Hypothetical protein); ALS76131.1 (Anti-anti-sigma factor); ALS76323.1 (Anti-anti-sigma factor); ALS76640.1 (Hypothetical protein); ALS76641.1 (Hypothetical protein)
Mixed, incl. STAS domain, and PPM-type phosphatase-like domain: ALS74519.1 (Histidine kinase); ALS74771.1 (Anti-anti-sigma factor); ALS75059.1 (SprT family protein); ALS75060.1 (RNA-binding transcriptional accessory protein); ALS75061.1 (Phosphoserine phosphatase); ALS75062.1 (RNA polymerase sigma-B factor); rsbW (Anti-sigma B factor RsbW); ALS75064.1 (Anti-sigma B factor antagonist); ALS75065.1 (Phosphoserine phosphatase); ALS75066.1 (Serine/threonine protein kinase); ALS75067.1 (RsbT antagonist protein RsbS); ALS75068.1 (RsbR protein); ALS75069.1 (PemK family transcriptional regulator); ALS75070.1 (Transcriptional regulator); ALS75234.1 (Hypothetical protein); ALS75266.1 (General stress protein); ALS75321.1 (Histidine kinase); ALS75397.1 (Anti-anti-sigma factor); ALS75779.1 (Histidine kinase); ALS75963.1 (Hypothetical protein); ALS75964.1 (Hypothetical protein); ALS75965.1 (Hypothetical protein); ALS76131.1 (Anti-anti-sigma factor); ALS76323.1 (Anti-anti-sigma factor)
STAS domain, and PPM-type phosphatase-like domain: ALS74519.1 (Histidine kinase); ALS74771.1 (Anti-anti-sigma factor); ALS75061.1 (Phosphoserine phosphatase); ALS75062.1 (RNA polymerase sigma-B factor); rsbW (Anti-sigma B factor RsbW); ALS75064.1 (Anti-sigma B factor antagonist); ALS75065.1 (Phosphoserine phosphatase); ALS75066.1 (Serine/threonine protein kinase); ALS75067.1 (RsbT antagonist protein RsbS); ALS75068.1 (RsbR protein); ALS75234.1 (Hypothetical protein); ALS75266.1 (General stress protein); ALS75321.1 (Histidine kinase); ALS75397.1 (Anti-anti-sigma factor); ALS75779.1 (Histidine kinase); ALS75963.1 (Hypothetical protein); ALS76131.1 (Anti-anti-sigma factor); ALS76323.1 (Anti-anti-sigma factor)
Mixed, incl. Protein folding chaperone, and ATP-dependent peptidase activity: dnaJ (Molecular chaperone DnaJ); dnaK (Molecular chaperone DnaK); grpE (Molecular chaperone GrpE); hrcA (Heat-inducible transcriptional repressor HrcA); engB (GTP-binding protein); lon (Peptidase); clpX (ATP-dependent Clp protease ATP-binding subunit ClpX); ALS74368.1 (Protease modulator HflC); ALS74369.1 (Phage tail protein); clpP (ATP-dependent Clp protease proteolytic subunit); groEL (Molecular chaperone GroEL); groS (Chaperonin); ftsH (Cell division protein FtsH)
STAS domain, and PPM-type phosphatase-like domain: ALS74771.1 (Anti-anti-sigma factor); ALS75061.1 (Phosphoserine phosphatase); ALS75062.1 (RNA polymerase sigma-B factor); rsbW (Anti-sigma B factor RsbW); ALS75064.1 (Anti-sigma B factor antagonist); ALS75065.1 (Phosphoserine phosphatase); ALS75066.1 (Serine/threonine protein kinase); ALS75067.1 (RsbT antagonist protein RsbS); ALS75068.1 (RsbR protein); ALS75234.1 (Hypothetical protein); ALS75321.1 (Histidine kinase)
PPM-type phosphatase-like domain, and Oxygen binding: ALS75061.1 (Phosphoserine phosphatase); ALS75065.1 (Phosphoserine phosphatase); ALS75066.1 (Serine/threonine protein kinase); ALS75067.1 (RsbT antagonist protein RsbS); ALS75068.1 (RsbR protein)
Protein folding chaperone, and Stress response: dnaJ (Molecular chaperone DnaJ); dnaK (Molecular chaperone DnaK); grpE (Molecular chaperone GrpE); hrcA (Heat-inducible transcriptional repressor HrcA); groEL (Molecular chaperone GroEL); groS (Chaperonin)
Electron transporter, transferring electrons within the cyclic electron transport pathway of photosynthesis activity, and Redoxin: tpx (Lipid hydroperoxide peroxidase); ALS74408.1 (General stress protein); ALS75125.1 (Cysteine protease); ALS75213.1 (Magnesium transporter CorA); ALS76640.1 (Hypothetical protein); ALS76641.1 (Hypothetical protein)
Mixed, incl. Response to pH, and M42 glutamyl aminopeptidase: ALS76725.1 (Peptidase M42); prfC (Peptide chain release factor 3); ALS76728.1 (Cation transporter); ALS76729.1 (3-beta hydroxysteroid dehydrogenase); ALS76730.1 (Hypothetical protein); sigI (RNA polymerase subunit sigma); ALS76732.1 (Hypothetical protein); ALS76734.1 (Transcriptional regulator)
Phosphorelay signal transduction system, and MacB, ATP-binding domain: ALS74160.1 (Sporulation transcription factor Spo0A); ALS74285.1 (Hypothetical protein); ALS74371.1 (PAS domain-containing sensor histidine kinase); ALS74372.1 (Two-component system response regulator); ALS74574.1 (ABC transporter permease); ALS74575.1 (Bacitracin ABC transporter ATP-binding protein); ALS74576.1 (Histidine kinase); ALS74577.1 (Two-component system response regulator); ALS74985.1 (Cell division protein FtsX); ALS74986.1 (Peptide ABC transporter ATP-binding protein); ALS74988.1 (Histidine kinase); ALS74989.1 (Two-component system response regulator); ALS75400.1 (Iron chaperone); ALS75401.1 (Mechanosensitive ion channel protein MscS); ALS75403.1 (HIT family hydrolase); ALS77037.1 (Two-component system response regulator); ALS75404.1 (Hypothetical protein); ALS75405.1 (ABC transporter permease); ALS75406.1 (Hemin ABC transporter ATP-binding protein); ALS75586.1 (PhoP family transcriptional regulator); AUC31_10445 (Transcriptional regulator); ALS75588.1 (Hypothetical protein); ALS75589.1 (Metallohydrolase); ALS75781.1 (Histidine kinase); ALS77069.1 (PhoB family transcriptional regulator); ALS75800.1 (Histidine kinase); ALS75801.1 (Bacitracin ABC transporter ATP-binding protein); ALS75802.1 (Cell division protein FtsX); ALS75830.1 (Hypothetical protein); ALS75831.1 (Bacitracin ABC transporter ATP-binding protein); ALS75832.1 (Histidine kinase); ALS77073.1 (PhoP family transcriptional regulator); ALS76063.1 (Hypothetical protein); ALS76064.1 (GTP-binding protein); ALS76065.1 (LuxR family transcriptional regulator); ALS77088.1 (Histidine kinase); ALS76066.1 (2-alkenal reductase); ALS76143.1 (Transporter); ALS76144.1 (PhoB family transcriptional regulator); ALS76145.1 (Hypothetical protein); ALS77100.1 (Hypothetical protein); ALS76242.1 (Two-component system response regulator); ALS76372.1 (Histidine kinase); ALS76373.1 (XRE family transcriptional regulator); ALS76561.1 (Histidine kinase); ALS76567.1 (PhoP family transcriptional regulator); ALS76716.1 (Hypothetical protein); ALS76717.1 (Nuclease); ALS76720.1 (PhoB family transcriptional regulator); ALS76721.1 (Hypothetical protein); ALS76722.1 (Hypothetical protein); ALS76723.1 (Hypothetical protein); ALS76724.1 (PAS domain-containing sensor histidine kinase)
